Organism: Asparagus officinalis
Source: MapMan bin assignment (PLAZA 5.0)

Genes assigned to this bin (4):
evm.TU.AsparagusV1_01.2384.V1.1, evm.TU.AsparagusV1_03.1658.V1.1, evm.TU.AsparagusV1_07.1386.V1.1, evm.TU.AsparagusV1_07.3556.V1.1

MapMan bin: Secondary metabolism > terpenoids > methylerythritol phosphate (MEP) pathway > 1-deoxy-D-xylulose 5-phosphate synthase (DXS)
Identifier: 9.1.2.2
Parent bin: Secondary metabolism > terpenoids > methylerythritol phosphate (MEP) pathway
